MapMan bin: Protein modification > phosphorylation > STE protein kinase superfamily > protein kinase (MAP3K-MEKK)
Species: Setaria viridis
Database: MapMan bin assignment (PLAZA 5.0)
Identifier: 18.4.2.2
Parent bin: Protein modification > phosphorylation > STE protein kinase superfamily

Genes assigned to this bin (20):
- LOC117846214 (mitogen-activated protein kinase kinase kinase 5)
- LOC117865899 (mitogen-activated protein kinase kinase kinase YODA)
- LOC117861521 (mitogen-activated protein kinase kinase kinase NPK1)
- LOC117839221 (mitogen-activated protein kinase kinase kinase 1)
- LOC117833052 (mitogen-activated protein kinase kinase kinase 3)
- LOC117848684 (MAP3K epsilon protein kinase 1)
- LOC117856081 (mitogen-activated protein kinase kinase kinase 3)
- LOC117847508 (mitogen-activated protein kinase kinase kinase 18)
- LOC117841041 (mitogen-activated protein kinase kinase kinase 1)
- LOC117843776 (mitogen-activated protein kinase kinase kinase NPK1)
- LOC117844011 (mitogen-activated protein kinase kinase kinase 18)
- LOC117863774 (mitogen-activated protein kinase kinase kinase 3)
- LOC117847507 (mitogen-activated protein kinase kinase kinase 18)
- LOC117838220 (mitogen-activated protein kinase kinase kinase 5)
- LOC117855446 (mitogen-activated protein kinase kinase kinase 18)
- LOC117858336 (mitogen-activated protein kinase kinase kinase 17)
- LOC117855154 (mitogen-activated protein kinase kinase kinase 18)
- LOC117856467 (mitogen-activated protein kinase kinase kinase 18)
- LOC117865203 (mitogen-activated protein kinase kinase kinase YODA)
- LOC117839530 (mitogen-activated protein kinase kinase kinase 3)
